NAD(+) biosynthesis in Chimaeribacter arupi

Class: Cofactor biosynthesis. Proteins placed by automatic annotation (unreviewed entries).

Sub-pathway: iminoaspartate from L-aspartate (oxidase route)
Step 1 of 1: L-aspartate oxidase (EC 1.4.3.16). Genes: CYR34_08940 (A0A2N5ENT6)
  L-aspartate + O2 = iminosuccinate + H2O2 [RHEA:25876]

Sub-pathway: nicotinate D-ribonucleotide from nicotinate
Step 1 of 1: nicotinate phosphoribosyltransferase (EC 6.3.4.21). Genes: pncB (CYR34_02335, A0A2N5ETM0)
  5-phospho-alpha-D-ribose 1-diphosphate + nicotinate + ATP + H2O = nicotinate beta-D-ribonucleotide + ADP + phosphate + diphosphate [RHEA:36163]

Sub-pathway: quinolinate from iminoaspartate
Step 1 of 1: quinolinate synthase (EC 2.5.1.72). Genes: nadA (CYR34_12515, A0A2N5EMD6)
  iminosuccinate + dihydroxyacetone phosphate = quinolinate + phosphate + 2 H2O + H(+) [RHEA:25888]

Sub-pathway: nicotinate D-ribonucleotide from quinolinate
Step 1 of 1: nicotinate-nucleotide diphosphorylase (carboxylating) (EC 2.4.2.19). Genes: CYR34_02820 (A0A2N5ERH5)
  nicotinate beta-D-ribonucleotide + CO2 + diphosphate = quinolinate + 5-phospho-alpha-D-ribose 1-diphosphate + 2 H(+) [RHEA:12733]

Sub-pathway: deamido-NAD(+) from nicotinate D-ribonucleotide
Step 1 of 1: nicotinate-nucleotide adenylyltransferase (EC 2.7.7.18). Genes: nadD (CYR34_06005, A0A2N5EQE7)
  nicotinate beta-D-ribonucleotide + ATP + H(+) = deamido-NAD(+) + diphosphate [RHEA:22860]

Sub-pathway: NAD(+) from deamido-NAD(+) (ammonia route)
Step 1 of 1: NAD(+) synthase (EC 6.3.1.5). Genes: nadE (CYR34_05005, A0A2N5ER57)
  deamido-NAD(+) + NH4(+) + ATP = AMP + diphosphate + NAD(+) + H(+) [RHEA:21188]
